AMOT
Organism: Homo sapiens

Predicted complexes listed under this subunit:
AMOT, AMOTL1 [hu.MAP, hu.MAP2]
CPNE3, VASP, AMOT, ACAT2 [Havugimana2012]
PPFIA3, AMOT, SUGP2, TMEM102, RAB3IL1 [hu.MAP2]
MAGEB16, MAGEA4, MAGEA9, UVSSA, AMOT, SAXO6 [hu.MAP3]
MAGEB16, MAGEA4, MAGEA9, MAGEA10, UVSSA, AMOT, SAXO6, TSPYL2, TSPYL4 [hu.MAP3]
MAGEB16, MAGEA4, MAGEA9, UVSSA, AMOT, SAXO6, PPP1R13L, GABBR1, TSPYL4 [hu.MAP3]
MAGEB16, F8VWT9, MAGEA4, MAGEA8, MAGEA9, UVSSA, AMOT, TCEAL8, SAXO6, FANK1, TSPYL4 [hu.MAP3]
MAGEB16, F8VWT9, MAGEA4, MAGEA9, UVSSA, AMOT, TCEAL8, SAXO6, FANK1, PPP1R13L, GABBR1, TSPYL4 [hu.MAP3]